Pathway: Protein export - Acetobacter orientalis
KEGG pathway aot03060
Organism: Acetobacter orientalis (Prokaryotes > Bacteria > Alphaproteobacteria > Acetobacter)
Projected from a reference pathway through KEGG orthologs, so not all of it need apply to this organism.
Class: Genetic Information Processing > Folding, sorting and degradation

## Genes
- AcetOri_orf05037: preprotein translocase subunit SecY [K03076]
- AcetOri_orf03287: preprotein translocase subunit SecE [K03073]
- AcetOri_orf00462: preprotein translocase subunit SecG [K03075]
- AcetOri_orf00162: protein-export membrane protein SecF [K03074]
- AcetOri_orf01318: preprotein translocase subunit YajC [K03210]
- AcetOri_orf01715: membrane protein insertase YidC [K03217]
- AcetOri_orf02953: preprotein translocase subunit SecA [K03070; EC 7.4.2.8]
- AcetOri_orf01422: protein export cytoplasm chaperone protein [K03071]
- AcetOri_orf04088: preprotein translocase subunit SecB [K03071]
- AcetOri_orf01156: signal recognition particle protein [K03106; EC 3.6.5.4]
- AcetOri_orf03483: signal recognition particle-docking protein FtsY [K03110]
- AcetOri_orf01579: preprotein translocase subunit TatA [K03116]
- AcetOri_orf01869: Sec-independent protein translocase TatB [K03117]
- AcetOri_orf01866: preprotein translocase subunit TatC [K03118]
- AcetOri_orf01745: S26 family signal peptidase [K03100; EC 3.4.21.89]
- AcetOri_orf01565: lipoprotein signal peptidase [K03101; EC 3.4.23.36]
